EMBL GEMs Erythrobacter vulgaris: Sulfur metabolism
Organism: Erythrobacter vulgaris
3 reactions and 3 genes.
The model file names no subsystems; reactions are grouped by the subsystem or pathway that their identifiers have in BiGG, VMH, KEGG or MetaCyc, so a group may be only a fragment of its pathway.

reaction | equation | compartment | EC | gene rule | PMID
Adenosine 5'-phosphosulfate reductase; | Adenosine 5'-phosphosulfate + Reduced thioredoxin -> AMP + 2 H+ + Sulfite + Oxidized thioredoxin | cytosol | 1.8.4.10 | WP_040965557.1 | -
Sulfite reductase (NADPH2) | 5 H+ + 3 Nicotinamide adenine dinucleotide phosphate - reduced + Sulfite -> 3 H2O + Hydrogen sulfide + 3 Nicotinamide adenine dinucleotide phosphate | cytosol | 1.8.1.2 | WP_040963281.1 and WP_040965555.1 | -
Metanesulfonate reductase  NADPH2 | 3 H2O + 3 Nicotinamide adenine dinucleotide phosphate + Methanethiol <-> 4 H+ + Methanesulfonate + 3 Nicotinamide adenine dinucleotide phosphate - reduced | cytosol | 1.8.2.2 | - | -

Genes: WP_040965557.1, WP_040963281.1, WP_040965555.1